Neisseria gonorrhoeae RIVM0640
==============================

Carbohydrate-active enzymes of this genome, by CAZy family (locus or protein name [GenBank protein]).
Taxonomy ID: 485
Lineage: cellular organisms; Bacteria; Pseudomonadati; Pseudomonadota; Betaproteobacteria; Neisseriales; Neisseriaceae; Neisseria
Glycoside Hydrolases (GH) in 11 proteins; GlycosylTransferases (GT) in 20 proteins; Carbohydrate-Binding Modules (CBM) in 3 proteins

GH3 (1): BZG34_00815 [ASQ72798.1]
GH23 (2): BZG34_12920 [ASQ74716.1]; BZG34_01975 [ASQ72980.1]
GH23+CBM50+CBM50 (1): BZG34_04655 [ASQ73395.1]
GH65 (2): BZG34_09215 (fragment) [ASQ74131.1]; BZG34_09220 (fragment) [ASQ74132.1]
GH102 (1): BZG34_10630 [ASQ74356.1]
GH103 (1): BZG34_04565 [ASQ73377.1]
GH104 (1): BZG34_03500 [ASQ73206.1]
GHnc (2): BZG34_03605 [ASQ73225.1]; BZG34_10335 [ASQ74313.1]
GT2 (4): BZG34_13045 (fragment) [ASQ74739.1]; BZG34_13040 (fragment) [ASQ74738.1]; BZG34_07910 [ASQ73917.1]; BZG34_01380 (fragment) [ASQ72886.1]
GT4 (3): BZG34_07915 [ASQ73918.1]; BZG34_05680 (fragment) [ASQ73562.1]; BZG34_05685 (fragment) [ASQ73563.1]
GT8 (1): BZG34_13035 [ASQ74737.1]
GT9 (2): BZG34_11340 [ASQ74471.1]; BZG34_02235 [ASQ73015.1]
GT19 (1): BZG34_12325 [ASQ74625.1]
GT25 (2): BZG34_13030 [ASQ74736.1]; BZG34_13050 [ASQ74740.1]
GT28 (1): BZG34_08985 [ASQ74096.1]
GT30 (1): BZG34_11445 [ASQ74490.1]
GT51 (2): BZG34_00620 [ASQ72764.1]; BZG34_09430 [ASQ74169.1]
GT52 (1): BZG34_01665 [ASQ72933.1]
GT104 (1): BZG34_02515 [ASQ74809.1]
GT119 (1): BZG34_08990 [ASQ74926.1]
CBM50 (2): BZG34_11755 [ASQ74533.1]; BZG34_01850 [ASQ72962.1]